Organism: Pseudidiomarina gelatinasegens. Proteins placed by automatic annotation (unreviewed entries).

Sub-pathway: S-adenosyl-L-methionine from L-methionine
Step 1 of 1: methionine adenosyltransferase (EC 2.5.1.6). Genes: metK (EGC76_10160, A0A443YY82)
  L-methionine + ATP + H2O = S-adenosyl-L-methionine + phosphate + diphosphate [RHEA:21080]

Pathway: S-adenosyl-L-methionine biosynthesis (amino-acid biosynthesis) in Pseudidiomarina gelatinasegens.
